One subsystem of AGORA2 Turicibacter sanguinis ERR2230131, a genome-scale metabolic model of Turicibacter sanguinis ERR2230131, version 2.01: 18 reactions and 4 genes.

1. Hydrolysis of L-alanyl-L-aspartate, EC 3.4.11.23
   L-alanyl-L-aspartate + H2O <-> L-alanine + L-aspartate  (cytosol)
   Genes: (ERR2230131.contigs.RAST.CDS.1459 or ERR2230131.contigs.RAST.CDS.1345) or ERR2230131.contigs.RAST.CDS.2596 or ERR2230131.contigs.RAST.CDS.2011

2. Hydrolysis of L-alanyl-L-glutamine, EC 3.4.11.23
   L-alanyl-L-glutamine + H2O <-> L-alanine + L-glutamine  (cytosol)
   Genes: (ERR2230131.contigs.RAST.CDS.1459 or ERR2230131.contigs.RAST.CDS.1345) or ERR2230131.contigs.RAST.CDS.2596 or ERR2230131.contigs.RAST.CDS.2011

3. Hydrolysis of L-alanyl-L-glutamate, EC 3.4.11.23
   L-alanyl-L-glutamate + H2O <-> L-alanine + L-glutamate  (cytosol)
   Genes: (ERR2230131.contigs.RAST.CDS.1345 or ERR2230131.contigs.RAST.CDS.1459) or ERR2230131.contigs.RAST.CDS.2596 or ERR2230131.contigs.RAST.CDS.2011

4. Hydrolysis of L-alanylglycine, EC 3.4.11.23
   L-alanylglycine + H2O <-> L-alanine + Glycine  (cytosol)
   Genes: (ERR2230131.contigs.RAST.CDS.1345 or ERR2230131.contigs.RAST.CDS.1459) or ERR2230131.contigs.RAST.CDS.2596 or ERR2230131.contigs.RAST.CDS.2011

5. Hydrolysis of L-alanyl-L-histidine, EC 3.4.11.23
   L-alanyl-L-histidine + H2O <-> L-alanine + L-histidine  (cytosol)
   Genes: (ERR2230131.contigs.RAST.CDS.1345 or ERR2230131.contigs.RAST.CDS.1459) or ERR2230131.contigs.RAST.CDS.2596 or ERR2230131.contigs.RAST.CDS.2011

6. Hydrolysis of L-alanyl-L-leucine, EC 3.4.11.23
   L-alanyl-L-leucine + H2O <-> L-alanine + L-leucine  (cytosol)
   Genes: (ERR2230131.contigs.RAST.CDS.1459 or ERR2230131.contigs.RAST.CDS.1345) or ERR2230131.contigs.RAST.CDS.2596 or ERR2230131.contigs.RAST.CDS.2011

7. Hydrolysis of L-alanyl-L-threonine, EC 3.4.11.23
   L-alanyl-L-threonine + H2O <-> L-alanine + L-threonine  (cytosol)
   Genes: (ERR2230131.contigs.RAST.CDS.1459 or ERR2230131.contigs.RAST.CDS.1345) or ERR2230131.contigs.RAST.CDS.2596 or ERR2230131.contigs.RAST.CDS.2011

8. Hydrolysis of L-methionyl-L-alanine, EC 3.4.11.23
   H2O + L-methionyl-L-alanine <-> L-alanine + L-methionine  (cytosol)
   Genes: (ERR2230131.contigs.RAST.CDS.1459 or ERR2230131.contigs.RAST.CDS.1345) or ERR2230131.contigs.RAST.CDS.2596 or ERR2230131.contigs.RAST.CDS.2011

9. Hydrolysis of Glycyl-L-methionine, EC 3.4.11.23
   Glycyl-L-methionine + H2O <-> Glycine + L-methionine  (cytosol)
   Genes: (ERR2230131.contigs.RAST.CDS.1345 or ERR2230131.contigs.RAST.CDS.1459) or ERR2230131.contigs.RAST.CDS.2596 or ERR2230131.contigs.RAST.CDS.2011

10. Hydrolysis of Glycyl-L-asparagine, EC 3.4.11.23
   Glycyl-L-asparagine + H2O <-> L-asparagine + Glycine  (cytosol)
   Genes: (ERR2230131.contigs.RAST.CDS.1459 or ERR2230131.contigs.RAST.CDS.1345) or ERR2230131.contigs.RAST.CDS.2596 or ERR2230131.contigs.RAST.CDS.2011

11. Hydrolysis of Glycyl-L-aspartate, EC 3.4.11.23
   Glycyl-L-aspartate + H2O <-> L-aspartate + Glycine  (cytosol)
   Genes: (ERR2230131.contigs.RAST.CDS.1345 or ERR2230131.contigs.RAST.CDS.1459) or ERR2230131.contigs.RAST.CDS.2596 or ERR2230131.contigs.RAST.CDS.2011

12. Hydrolysis of Glycyl-L-glutamine, EC 3.4.11.23
   Glycyl-L-glutamine + H2O <-> L-glutamine + Glycine  (cytosol)
   Genes: (ERR2230131.contigs.RAST.CDS.1459 or ERR2230131.contigs.RAST.CDS.1345) or ERR2230131.contigs.RAST.CDS.2596 or ERR2230131.contigs.RAST.CDS.2011

13. Hydrolysis of Glycyl-L-glutamate, EC 3.4.11.23
   Glycyl-L-glutamate + H2O <-> L-glutamate + Glycine  (cytosol)
   Genes: (ERR2230131.contigs.RAST.CDS.1459 or ERR2230131.contigs.RAST.CDS.1345) or ERR2230131.contigs.RAST.CDS.2596 or ERR2230131.contigs.RAST.CDS.2011

14. Hydrolysis of Glycylleucine, EC 3.4.11.2
   Glycylleucine + H2O <-> Glycine + L-leucine  (cytosol)
   Genes: (ERR2230131.contigs.RAST.CDS.1459 or ERR2230131.contigs.RAST.CDS.1345) or ERR2230131.contigs.RAST.CDS.2596 or ERR2230131.contigs.RAST.CDS.2011

15. Hydrolysis of Glycylphenylalanine, EC 3.4.11.2
   Glycylphenylalanine + H2O <-> Glycine + L-phenylalanine  (cytosol)
   Genes: (ERR2230131.contigs.RAST.CDS.1345 or ERR2230131.contigs.RAST.CDS.1459) or ERR2230131.contigs.RAST.CDS.2596 or ERR2230131.contigs.RAST.CDS.2011

16. Hydrolysis of Prolylglycine, EC 3.4.13.18
   Glycylproline + H2O <-> Glycine + L-proline  (cytosol)
   Genes: (ERR2230131.contigs.RAST.CDS.1345 or ERR2230131.contigs.RAST.CDS.1459) or ERR2230131.contigs.RAST.CDS.2596 or ERR2230131.contigs.RAST.CDS.2011

17. Hydrolysis of Glycyl-L-tyrosine, EC 3.4.11.23
   Glycyl-L-tyrosine + H2O <-> Glycine + L-tyrosine  (cytosol)
   Genes: (ERR2230131.contigs.RAST.CDS.1345 or ERR2230131.contigs.RAST.CDS.1459) or ERR2230131.contigs.RAST.CDS.2596 or ERR2230131.contigs.RAST.CDS.2011

18. Gly-Cys aminopeptidase
   Gly-Cys + H2O -> L-cysteine + Glycine  (cytosol)
   Genes: (ERR2230131.contigs.RAST.CDS.1459 or ERR2230131.contigs.RAST.CDS.1345) or ERR2230131.contigs.RAST.CDS.2596 or ERR2230131.contigs.RAST.CDS.2011

Genes: ERR2230131.contigs.RAST.CDS.1459, ERR2230131.contigs.RAST.CDS.1345, ERR2230131.contigs.RAST.CDS.2596, ERR2230131.contigs.RAST.CDS.2011

Subsystem: Peptide metabolism